Organism: Trochodendron aralioides
Source: MapMan bin assignment (PLAZA 5.0)

Genes assigned to this bin (3):
- TAR381G1441
- TAR383G0469
- TAR645G0003

MapMan bin: Coenzyme metabolism > tetrapyrrol biosynthesis > heme biosynthesis and modification > heme oxygenase
Identifier: 7.12.5.2
Parent bin: Coenzyme metabolism > tetrapyrrol biosynthesis > heme biosynthesis and modification
